Organism: Vitis vinifera

Inferred computationally, by protein orthology, from the curated rice pathway; names of forms and residue numbers follow that pathway's proteins.

Steps in order:

(1) Proline dehydrogenase
Inputs: FAD + L-Pro
Outputs: FADH2 + 1PYR-5COOH
Takes place in: mitochondrial matrix
Catalysed by: Vitvi14g01283, proline dehydrogenase activity (EC 1.5.5.2)
Where:
  L-Pro = L-proline zwitterion
  1PYR-5COOH = (S)-1-pyrroline-5-carboxylate
Leads to: step 2

(2) 1-pyrroline-5-carboxylate dehydrogenase
Inputs: H2O + 1PYR-5COOH [mitochondrial matrix] + NAD+ [mitochondrial matrix]
Outputs: NADH [mitochondrial matrix] + L-Glu [mitochondrial matrix]
Catalysed by: Aldehyde dehydrogenase [mitochondrial matrix], L-glutamate gamma-semialdehyde dehydrogenase (NAD+) activity (EC 1.2.1.88)
Where:
  L-Glu = L-glutamate(1-)
  Aldehyde dehydrogenase = any of Homologues of Aldehyde dehydrogenase, Vitvi17g00786, Vitvi19g01741
  Homologues of Aldehyde dehydrogenase = any of Vitvi09g00078, Vitvi11g00066

Participating genes (5): Vitvi09g00078, Vitvi11g00066, Vitvi14g01283, Vitvi17g00786, Vitvi19g01741

Pathway: Proline degradation
Plant Reactome R-VVN-1119337; GO: L-proline catabolic process (GO:0006562)

Part of: Amino acid catabolism